MapMan bin: Cellular respiration > oxidative phosphorylation > ATP synthase complex > peripheral MF1 subcomplex
Species: Anthoceros agrestis
Database: MapMan bin assignment (PLAZA 5.0)
Identifier: 2.4.6.2
Parent bin: Cellular respiration > oxidative phosphorylation > ATP synthase complex
Child terms with annotated genes: Cellular respiration > oxidative phosphorylation > ATP synthase complex > peripheral MF1 subcomplex > subunit gamma (2); Cellular respiration > oxidative phosphorylation > ATP synthase complex > peripheral MF1 subcomplex > subunit delta/OSCP (1); Cellular respiration > oxidative phosphorylation > ATP synthase complex > peripheral MF1 subcomplex > subunit delta_ (1); Cellular respiration > oxidative phosphorylation > ATP synthase complex > peripheral MF1 subcomplex > subunit epsilon (2)

Cellular respiration > oxidative phosphorylation > ATP synthase complex > peripheral MF1 subcomplex > subunit gamma (2):
AagrBONN_evm.TU.Sc2ySwM_117.1998 AagrBONN_evm.TU.Sc2ySwM_344.3139

Cellular respiration > oxidative phosphorylation > ATP synthase complex > peripheral MF1 subcomplex > subunit delta/OSCP (1):
AagrBONN_evm.TU.Sc2ySwM_344.1217

Cellular respiration > oxidative phosphorylation > ATP synthase complex > peripheral MF1 subcomplex > subunit delta_ (1):
- AagrBONN_evm.TU.Sc2ySwM_228.1078

Cellular respiration > oxidative phosphorylation > ATP synthase complex > peripheral MF1 subcomplex > subunit epsilon (2):
AagrBONN_evm.TU.Sc2ySwM_117.3571, AagrBONN_evm.TU.Sc2ySwM_344.1495
